Atrazine degradation - Penicillium rubens
KEGG pathway pcs00791
Organism: Penicillium rubens (Eukaryotes > Fungi > Ascomycetes > Eurotiomycetes)
The steps and any description are KEGG's general ones. This genome's genes are matched to them by orthology.
Class: Metabolism > Xenobiotics biodegradation and metabolism

Reactions
Cyanamide => Urea. Urea <=> Cyanamide + H2O (R00778, EC 4.2.1.69). Catalysed by cyanamide hydratase: N7525_005718, N7525_006208, N7525_009042.
Urea => CO2. Urea + H2O <=> CO2 + 2 Ammonia (R00131, EC 3.5.1.5). Catalysed by urease: N7525_009657.
Urea => Urea-1-carboxylate. ATP + Urea + HCO3- <=> ADP + Orthophosphate + Urea-1-carboxylate (R00774, EC 6.3.4.6). Catalysed by urea/guanidine carboxylase: N7525_009356.
Urea => HCO3-. Urea + 2 H2O <=> HCO3- + 2 Ammonia (R13420, EC 3.5.1.5). Catalysed by urease: N7525_009657.
ATP + Guanidine + HCO3- <=> ADP + Orthophosphate + Carboxyguanidine (R13626, EC 6.3.4.26). Catalysed by urea/guanidine carboxylase: N7525_009356.
